Regulon: Migut.L00458 targets
Species: Mimulus guttatus
Database: PlantRegMap
Method: promoter motif matches that lie in conserved elements or pass the FunTFBS conservation filter

Targets with a functional binding site (FunTFBS) (2):
Migut.H01747, Migut.D00450

Targets with a motif in a conserved element (8):
Migut.B01656, Migut.D01947, Migut.E00962, Migut.E01687, Migut.G00620, Migut.K00852, Migut.L01743, Migut.N00815
